XMP biosynthesis via de novo pathway in Waltera intestinalis

Class: Purine metabolism. Proteins placed by automatic annotation (unreviewed entries).

Sub-pathway: XMP from IMP
Step 1 of 1: IMP dehydrogenase (EC 1.1.1.205). Genes: guaB (FYJ59_09460, A0A6L5YJK8)
  IMP + NAD(+) + H2O = XMP + NADH + H(+) [RHEA:11708]
